Protein biosynthesis > organelle machinery > mitochondrial ribosome > large ribosomal subunit proteome > component mtRPL7/L12
Acer truncatum, MapMan bin assignment (PLAZA 5.0)

Identifier: 17.7.1.1.8
Parent bin: Protein biosynthesis > organelle machinery > mitochondrial ribosome > large ribosomal subunit proteome

Genes assigned to this bin (4):
- Atru.chr10.430
- Atru.chr3.1019
- Atru.chr3.729
- Atru.chr9.2482
